Organism: Solanum pennellii
Source: SpennelliiCyc enzyme list, placed on PMN pathways by enzyme name (computationally predicted pathway/genome database)

Steps:
1. S-adenosyl-L-methionine + (indol-3-yl)acetate => methyl (indol-3-yl)acetate + S-adenosyl-L-homocysteine (EC 2.1.1.278)
   enzyme: indole-3-acetate carboxyl methyltransferase, encoded by Sopen07g033200, Sopen12g007390
   follows step 2
2. methyl (indol-3-yl)acetate + H2O => (indol-3-yl)acetate + methanol (EC 3.1.1.1)
   enzyme: carboxylesterase, encoded by Sopen01g041700, Sopen01g041710, Sopen01g041960, Sopen12g024020, Sopen12g029340, Sopen12g029360, Sopen12g029370, Sopen07g019920, Sopen07g019930, Sopen07g019960, Sopen02g011250, Sopen01g050730, Sopen01g050740, Sopen01g050750, Sopen01g050760, Sopen01g050770, Sopen01g050780, Sopen01g050790, Sopen01g050800, Sopen01g050810, Sopen02g016770, Sopen02g018550, Sopen02g018960, Sopen08g016050, Sopen02g038430, Sopen03g001110, Sopen09g029090, Sopen09g030470, Sopen09g030480, Sopen09g030500, Sopen09g030510, Sopen09g030520, Sopen04g001210, Sopen04g002650, Sopen10g022520, Sopen10g024710, Sopen04g010820, Sopen04g015080, Sopen04g032800, Sopen05g005420, Sopen05g009240, Sopen05g009440, Sopen01g037170, Sopen11g021080, Sopen11g022410, Sopen01g037830, Sopen11g026950, Sopen05g026430, Sopen11g029390, Sopen05g030120, Sopen05g030130, Sopen06g003620, Sopen06g011280, Sopen06g019410, Sopen06g023470, Sopen06g023480, Sopen06g023500, Sopen06g023520, Sopen06g027580
   enzyme: Carboxylesterase, encoded by Sopen02g015380, Sopen02g015400, Sopen03g008980, Sopen03g009070, Sopen11g012050, Sopen05g007010, Sopen06g014740, Sopen06g023390

Genes (69): Sopen07g033200, Sopen12g007390, Sopen01g041700, Sopen01g041710, Sopen01g041960, Sopen12g024020, Sopen12g029340, Sopen12g029360, Sopen12g029370, Sopen07g019920, Sopen07g019930, Sopen07g019960, Sopen02g011250, Sopen02g015380, Sopen02g015400, Sopen01g050730, Sopen01g050740, Sopen01g050750, Sopen01g050760, Sopen01g050770, Sopen01g050780, Sopen01g050790, Sopen01g050800, Sopen01g050810, Sopen02g016770, Sopen02g018550, Sopen02g018960, Sopen08g016050, Sopen02g038430, Sopen03g001110, Sopen03g008980, Sopen03g009070, Sopen09g029090, Sopen09g030470, Sopen09g030480, Sopen09g030500, Sopen09g030510, Sopen09g030520, Sopen04g001210, Sopen04g002650, Sopen10g022520, Sopen10g024710, Sopen04g010820, Sopen04g015080, Sopen04g032800, Sopen05g005420, Sopen11g012050, Sopen05g007010, Sopen05g009240, Sopen05g009440, Sopen01g037170, Sopen11g021080, Sopen11g022410, Sopen01g037830, Sopen11g026950, Sopen05g026430, Sopen11g029390, Sopen05g030120, Sopen05g030130, Sopen06g003620, Sopen06g011280, Sopen06g014740, Sopen06g019410, Sopen06g023390, Sopen06g023470, Sopen06g023480, Sopen06g023500, Sopen06g023520, Sopen06g027580

The pathway described above is: methyl indole-3-acetate interconversion

Identifier: PWY0A-6303
Synonyms: MeIAA interconversion; Methyl IAA biosynthesis; MeIAA biosynthesis
Pathway class: Auxin Biosynthesis
Linked pathways: (indol-3-yl)acetate -> indole-3-acetate biosynthesis II
Evidence in the reference record: experimental
References: PMID 16169896, 18467465, 19369216

Summary (from the reference record of this pathway):
Indole-3-acetic acid (IAA) is an abundant form of the potent phytohormone auxin. It affects many aspects of plant growth and development and also participates in responses to biotic and abiotic stimuli [PMID 15749753, 18541211]. IAA can be conjugated to a number of small molecules, including sugars and amino acids and it can be modified with additional functional groups, including a methyl group. All of these additions, including methylation, can affect the biological activity and biochemical properties of this important hormone [PMID 15749753]. The biological relevance of methyl IAA (MeIAA) is still under investigation. The addition of a methyl group to IAA converts it from an acid to a nonpolar compound and should enable it to cross membranes more easily. [PMID 18467465]. Some experiments suggest that MeIAA is an inactive form of IAA [PMID 18467465]. On the other hand, several studies have shown that the exogenous application of MeIAA can cause auxin-like phenotypic changes in plants, and, in some cases, the phenotypes are even stronger than when IAA is applied directly [PMID 16169896, 17926040]. Therefore, if MeIAA is inactive, this suggests that plants must have adequate levels of MeIAA methylesterase activity to convert exogenously applied MeIAA to IAA. Endogenous MeIAA, like methyl salicylate [PMID 17916738], may be a transport form of the hormone that is moved from its site of production to a site of auxin activity and then transformed into active IAA by methylesterases [PMID 18467465]. MeIAA is difficult to detect in plants [PMID 16169896, 18467465], and this compound only accumulates at very low levels in Arabidopsis [PMID 18367217] however it has been observed in a number of plant species (catalogued in KNApSAcK). In addition, the phenotypic effects caused by changes the levels of IAMT or MES activity in plants argue that this pathway is important for normal plant growth and development [PMID 16169896, 18467465]. Additional work will be needed to clarify the biological role of MeIAA and to identify the taxonomic distribution of this pathway that can reversibly methylate an important regulator of plant growth, development, and environmental response. Please note: Neither MeIAA nor MeIAA methylesterase activity have been experimentally verified in Populus trichocarpa or Picea glauca even though both have active IAA methyltransferases [PMID 17499822, 19369216]. However, it seems likely that the back reaction occurs. Notably, Populus trichocarpa and other Picea species do have predicted proteins with high similarity to the MeIAA methylesterase from Arabidopsis.
